Thiamine diphosphate biosynthesis in Bergeriella denitrificans

Class: Cofactor biosynthesis. Proteins placed by automatic annotation (unreviewed entries).

Sub-pathway: 4-methyl-5-(2-phosphoethyl)-thiazole from 5-(2-hydroxyethyl)-4-methylthiazole
Step 1 of 1: hydroxyethylthiazole kinase (EC 2.7.1.50). Genes: thiM (NCTC10295_00896, A0A378UHG8)
  5-(2-hydroxyethyl)-4-methylthiazole + ATP = 4-methyl-5-(2-phosphooxyethyl)-thiazole + ADP + H(+) [RHEA:24212]

Sub-pathway: thiamine phosphate from 4-amino-2-methyl-5-diphosphomethylpyrimidine and 4-methyl-5-(2-phosphoethyl)-thiazole
Step 1 of 1: thiamine phosphate synthase (EC 2.5.1.3). Genes: thiE (NCTC10295_00898, A0A378UI21)
  2-(2-carboxy-4-methylthiazol-5-yl)ethyl phosphate + 4-amino-2-methyl-5-(diphosphooxymethyl)pyrimidine + 2 H(+) = thiamine phosphate + CO2 + diphosphate [RHEA:47848]
  2-[(2R,5Z)-2-carboxy-4-methylthiazol-5(2H)-ylidene]ethyl phosphate + 4-amino-2-methyl-5-(diphosphooxymethyl)pyrimidine + 2 H(+) = thiamine phosphate + CO2 + diphosphate [RHEA:47844]
  4-methyl-5-(2-phosphooxyethyl)-thiazole + 4-amino-2-methyl-5-(diphosphooxymethyl)pyrimidine + H(+) = thiamine phosphate + diphosphate [RHEA:22328]

Sub-pathway: thiamine diphosphate from thiamine phosphate
Step 1 of 1: thiamine-phosphate kinase (EC 2.7.4.16). Genes: thiL (NCTC10295_01510, A0A378UJ23)
  thiamine phosphate + ATP = thiamine diphosphate + ADP [RHEA:15913]

Not placed at a step:
Member: phosphomethylpyrimidine synthase (EC 4.1.99.17). Genes: thiC (NCTC10295_01204, A0A378UGJ6)
  5-amino-1-(5-phospho-beta-D-ribosyl)imidazole + S-adenosyl-L-methionine = 4-amino-2-methyl-5-(phosphooxymethyl)pyrimidine + CO + 5'-deoxyadenosine + formate + L-methionine + 3 H(+) [RHEA:24840]
Member: aminopyrimidine aminohydrolase (EC 3.5.99.2). Genes: tenA (NCTC10295_00777, A0A378UHR9)
  4-amino-5-aminomethyl-2-methylpyrimidine + H2O = 4-amino-5-hydroxymethyl-2-methylpyrimidine + NH4(+) [RHEA:31799]
  thiamine + H2O = 5-(2-hydroxyethyl)-4-methylthiazole + 4-amino-5-hydroxymethyl-2-methylpyrimidine + H(+) [RHEA:17509]
Other members. Genes: thiD (NCTC10295_00897, A0A378UG48)
